AMP biosynthesis via de novo pathway in Arthrobacter bussei

Class: Purine metabolism. Proteins placed by automatic annotation (unreviewed entries).

Sub-pathway: AMP from IMP
Step 1 of 2: adenylosuccinate synthase (EC 6.3.4.4). Genes: purA (FNH21_12540, A0A7X1NRM4)
  IMP + L-aspartate + GTP = N(6)-(1,2-dicarboxyethyl)-AMP + GDP + phosphate + 2 H(+) [RHEA:15753]
